Sulfur relay system - Eikenella exigua
KEGG pathway eex04122
Organism: Eikenella exigua (Prokaryotes > Bacteria > Betaproteobacteria > Eikenella)
Genes are placed on KEGG's reference pathway by orthology. The organism may not use every step.
Class: Genetic Information Processing > Folding, sorting and degradation

Ubiquitin and ubiquitin-like proteins (Ubls) are signalling messengers that control many cellular functions, such as cell proliferation, apoptosis, and DNA repair. It is suggested that Ub-protein modification evolved from prokaryotic sulfurtransfer systems. Molybdenum cofactor (Moco) and thiamin are sulfur-containing cofactors whose biosynthesis includes a key sulfur transfer step that uses unique sulfur carrier proteins, MoaD and ThiS. Ubiquitin, MoaD, and ThiS are all structurally related proteins whose C-termini are activated through adenylation by homologous E1-like enzymes. s2T biosynthesis may share similar chemistry with Moco and thiamin synthesis. In Saccharomyces cerevisiae, Urm1 and Uba4 function as part of a ubl protein conjugation system, though they have sequence homology to bacterial sulfur-transfer enzymes and the ability to function in sulfur transfer.

[Interactions and regulation (reference wiring, genes placed by orthology)]
iscS activates EZJ17_05835 [tusA].

[Genes]
iscS (EZJ17_07625): IscS subfamily cysteine desulfurase [K04487; EC 2.8.1.7]
EZJ17_05835: sulfurtransferase TusA family protein [K04085; EC 2.8.1.-]
mnmA (EZJ17_07025): tRNA 2-thiouridine(34) synthase MnmA [K00566; EC 2.8.1.13]
EZJ17_07505: molybdenum cofactor biosynthesis protein MoaE [K03635; EC 2.8.1.12]
